Menaquinone biosynthesis in Bradyrhizobium betae

Class: Quinol/quinone metabolism. Proteins placed by automatic annotation (unreviewed entries).

Sub-pathway: menaquinol from 1,4-dihydroxy-2-naphthoate
Step 2 of 2: demethylmenaquinone methyltransferase (EC 2.1.1.163); 2-methoxy-6-polyprenyl-1,4-benzoquinol methylase (EC 2.1.1.201). Genes: ubiE (B5V03_12040, A0A4Q1V9H7)
  a 2-demethylmenaquinol + S-adenosyl-L-methionine = a menaquinol + S-adenosyl-L-homocysteine + H(+) [RHEA:42640]
  a 2-methoxy-6-(all-trans-polyprenyl)benzene-1,4-diol + S-adenosyl-L-methionine = a 5-methoxy-2-methyl-3-(all-trans-polyprenyl)benzene-1,4-diol + S-adenosyl-L-homocysteine + H(+) [RHEA:28286]
